# Nucleotide metabolism > deoxynucleotides > biosynthesis > ribonucleoside-diphosphate reductase heterodimer

Organism: Chenopodium quinoa
Source: MapMan bin assignment (MapMan store resource 546)

Nucleotide metabolism > deoxynucleotides > biosynthesis > ribonucleoside-diphosphate reductase heterodimer > large subunit (2):
aur62003634-ra, aur62017944-ra

Nucleotide metabolism > deoxynucleotides > biosynthesis > ribonucleoside-diphosphate reductase heterodimer > small subunit (4):
- aur62002639-ra
- aur62003517-ra
- aur62017829-ra
- aur62030054-ra

Identifier: 6.3.1.1
Parent bin: Nucleotide metabolism > deoxynucleotides > biosynthesis
Child terms with annotated genes: Nucleotide metabolism > deoxynucleotides > biosynthesis > ribonucleoside-diphosphate reductase heterodimer > large subunit (2); Nucleotide metabolism > deoxynucleotides > biosynthesis > ribonucleoside-diphosphate reductase heterodimer > small subunit (4)
